Prephenate biosynthesis in Halomonas huangheensis

Class: Metabolic intermediate biosynthesis. Proteins placed by automatic annotation (unreviewed entries).

Sub-pathway: prephenate from chorismate
Step 1 of 1: chorismate mutase (EC 5.4.99.5); prephenate dehydratase (EC 4.2.1.51). Genes: BJB45_15450 (W1NB00)
  chorismate = prephenate [RHEA:13897]
  prephenate + H(+) = 3-phenylpyruvate + CO2 + H2O [RHEA:21648]

Not placed at a step:
Other members. Genes: BJB45_13230 (W1N7V5)
